Organism: Solitalea canadensis DSM 3403. Proteins placed by automatic annotation (unreviewed entries).

Member: alpha,alpha-trehalose-phosphate synthase (UDP-forming) (EC 2.4.1.15). Genes: Solca_2056 (H8KQW5)
  D-glucose 6-phosphate + UDP-alpha-D-glucose = alpha,alpha-trehalose 6-phosphate + UDP + H(+) [RHEA:18889]

Pathway: trehalose biosynthesis (glycan biosynthesis) in Solitalea canadensis DSM 3403.
